Chloroalkane and chloroalkene degradation - Streptococcus porcinus
KEGG pathway spoc00625
Organism: Streptococcus porcinus (Prokaryotes > Bacteria > Bacilli > Streptococcus)
Genes are placed on KEGG's reference pathway by orthology. The organism may not use every step.
Class: Metabolism > Xenobiotics biodegradation and metabolism

## Reactions
  trans-3-Chloro-2-propene-1-ol => trans-3-Chloroallyl aldehyde. trans-3-Chloro-2-propene-1-ol + NAD+ <=> trans-3-Chloroallyl aldehyde + NADH + H+ (R05233, EC 1.1.1.1). Catalysed by acetaldehyde dehydrogenase / alcohol dehydrogenase: adhE (NCTC10925_00067); alcohol dehydrogenase, propanol-preferring: adhA (NCTC10925_00122).
  cis-3-Chloro-2-propene-1-ol => cis-3-Chloroallyl aldehyde. cis-3-Chloro-2-propene-1-ol + NAD+ <=> cis-3-Chloroallyl aldehyde + NADH + H+ (R05234, EC 1.1.1.1). Catalysed by acetaldehyde dehydrogenase / alcohol dehydrogenase: adhE; alcohol dehydrogenase, propanol-preferring: adhA.
